Arginine biosynthesis in Planctomyces SH-PL14

Genome GCF_001610835.1 (Planctomycetota); 12 of 12 orthologous groups present.

- ArgA, N-acetylglutamate synthase (COG1246; EC 2.3.1.1): VT03_RS06390 (WP_075092223.1, 156 aa)
  L-glutamate + acetyl-CoA = N-acetyl-L-glutamate + CoA + H(+)
- ArgJ, Glutamate N-acetyltransferase (ornithine transacetylase) (COG1364; EC 2.3.1.1;EC 2.3.1.35): VT03_RS30085 (WP_075096419.1, 401 aa)
  L-glutamate + acetyl-CoA = N-acetyl-L-glutamate + CoA + H(+); N(2)-acetyl-L-ornithine + L-glutamate = N-acetyl-L-glutamate + L-ornithine
- ArgB, N-acetylglutamate kinase (COG0548; EC 2.7.2.8): VT03_RS01630 (WP_075091366.1, 291 aa)
  N-acetyl-L-glutamate + ATP = N-acetyl-L-glutamyl 5-phosphate + ADP
- ArgC, N-acetyl-gamma-glutamylphosphate reductase (COG0002; EC 1.2.1.38): VT03_RS28585 (WP_075096164.1, 336 aa)
  N-acetyl-L-glutamate 5-semialdehyde + phosphate + NADP(+) = N-acetyl-L-glutamyl 5-phosphate + NADPH + H(+)
- ArgD, Acetylornithine aminotransferase (COG0160; EC 2.6.1.11): VT03_RS18395 (WP_082846335.1, 483 aa)
  N(2)-acetyl-L-ornithine + 2-oxoglutarate = N-acetyl-L-glutamate 5-semialdehyde + L-glutamate
- ArgD, Acetylornithine aminotransferase (COG4992; EC 2.6.1.11;EC 2.6.1.17): VT03_RS29575 (WP_075096334.1, 400 aa)
  N(2)-acetyl-L-ornithine + 2-oxoglutarate = N-acetyl-L-glutamate 5-semialdehyde + L-glutamate; N-succinyl-(2S,6S)-2,6-diaminopimelate + 2-oxoglutarate = (S)-2-succinylamino-6-oxoheptanedioate + L-glutamate
- ArgE, Acetylornithine deacetylase (COG0624; EC 3.5.1.16): VT03_RS02950 (WP_075091610.1, 388 aa), VT03_RS31620 (WP_075096701.1, 458 aa)
  N(2)-acetyl-L-ornithine + H2O = L-ornithine + acetate
- CarA, Carbamoylphosphate synthase small subunit (COG0505; EC 6.3.5.5): VT03_RS18790 (WP_075094404.1, 379 aa)
  hydrogencarbonate + L-glutamine + 2 ATP + H2O = carbamoyl phosphate + L-glutamate + 2 ADP + phosphate + 2 H(+)
- CarB, Carbamoylphosphate synthase large subunit (COG0458; EC 6.3.5.5): VT03_RS26930 (WP_075095872.1, 1119 aa)
  hydrogencarbonate + L-glutamine + 2 ATP + H2O = carbamoyl phosphate + L-glutamate + 2 ADP + phosphate + 2 H(+)
- ArgF, Ornithine carbamoyltransferase (COG0078; EC 2.1.3.3): VT03_RS26890 (WP_075095866.1, 306 aa)
  carbamoyl phosphate + L-ornithine = L-citrulline + phosphate + H(+)
- ArgG, Argininosuccinate synthase (COG0137; EC 6.3.4.5): VT03_RS24175 (WP_075095380.1, 405 aa)
  L-citrulline + L-aspartate + ATP = 2-(N(omega)-L-arginino)succinate + AMP + diphosphate + H(+)
- ArgH, Argininosuccinate lyase (COG0165; EC 4.3.2.1): VT03_RS28210 (WP_075096098.1, 458 aa)
  2-(N(omega)-L-arginino)succinate = fumarate + L-arginine
